Isopentenyl diphosphate biosynthesis via DXP pathway in Thermomonas fusca

Class: Isoprenoid biosynthesis. Proteins placed by automatic annotation (unreviewed entries).

Sub-pathway: isopentenyl diphosphate from 1-deoxy-D-xylulose 5-phosphate
Step 1 of 6: 1-deoxy-D-xylulose-5-phosphate reductoisomerase (EC 1.1.1.267). Genes: dxr (E5S66_08740, A0A5R9PGK8)
  2-C-methyl-D-erythritol 4-phosphate + NADP(+) = 1-deoxy-D-xylulose 5-phosphate + NADPH + H(+) [RHEA:13717]
Step 2 of 6: 2-C-methyl-D-erythritol 4-phosphate cytidylyltransferase (EC 2.7.7.60). Genes: ispD (E5S66_08975, A0A5R9PDS3)
  2-C-methyl-D-erythritol 4-phosphate + CTP + H(+) = 4-CDP-2-C-methyl-D-erythritol + diphosphate [RHEA:13429]
Step 3 of 6: 4-(cytidine 5'-diphospho)-2-C-methyl-D-erythritol kinase (EC 2.7.1.148). Genes: ispE (E5S66_10845, A0A5R9PE38)
  4-CDP-2-C-methyl-D-erythritol + ATP = 4-CDP-2-C-methyl-D-erythritol 2-phosphate + ADP + H(+) [RHEA:18437]
Step 4 of 6: 2-C-methyl-D-erythritol 2,4-cyclodiphosphate synthase (EC 4.6.1.12). Genes: ispF (E5S66_08970, A0A5R9PDR2)
  4-CDP-2-C-methyl-D-erythritol 2-phosphate = 2-C-methyl-D-erythritol 2,4-cyclic diphosphate + CMP [RHEA:23864]
Step 5 of 6: (E)-4-hydroxy-3-methylbut-2-enyl-diphosphate synthase (flavodoxin) (EC 1.17.7.3). Genes: ispG (E5S66_06090, A0A5R9PF11)
  (2E)-4-hydroxy-3-methylbut-2-enyl diphosphate + oxidized [flavodoxin] + H2O + 2 H(+) = 2-C-methyl-D-erythritol 2,4-cyclic diphosphate + reduced [flavodoxin] [RHEA:43604]
Step 6 of 6: 4-hydroxy-3-methylbut-2-enyl diphosphate reductase (EC 1.17.7.4). Genes: ispH (E5S66_08115, A0A5R9PFW0)
  isopentenyl diphosphate + 2 oxidized [2Fe-2S]-[ferredoxin] + H2O = (2E)-4-hydroxy-3-methylbut-2-enyl diphosphate + 2 reduced [2Fe-2S]-[ferredoxin] + 2 H(+) [RHEA:24488]
  dimethylallyl diphosphate + 2 oxidized [2Fe-2S]-[ferredoxin] + H2O = (2E)-4-hydroxy-3-methylbut-2-enyl diphosphate + 2 reduced [2Fe-2S]-[ferredoxin] + 2 H(+) [RHEA:24825]
